Malonyl-CoA biosynthesis in Micromonospora orduensis

Class: Lipid metabolism. Proteins placed by automatic annotation (unreviewed entries).

Sub-pathway: malonyl-CoA from acetyl-CoA
Step 1 of 1: acetyl-CoA carboxytransferase (EC 2.1.3.15). Genes: accA (FHG89_02080, A0A5C4QZK8)
  N(6)-carboxybiotinyl-L-lysyl-[protein] + acetyl-CoA = N(6)-biotinyl-L-lysyl-[protein] + malonyl-CoA [RHEA:54728]
